AMP biosynthesis via de novo pathway in Botrytis fragariae

Class: Purine metabolism. Proteins placed by automatic annotation (unreviewed entries).

Sub-pathway: AMP from IMP
Step 1 of 2: adenylosuccinate synthase (EC 6.3.4.4). Genes: Bfra_001416 (A0A8H6B0U6)
  IMP + L-aspartate + GTP = N(6)-(1,2-dicarboxyethyl)-AMP + GDP + phosphate + 2 H(+) [RHEA:15753]
Step 2 of 2: adenylosuccinate lyase (EC 4.3.2.2). Genes: Bfra_009820 (A0A8H6AN81)
  N(6)-(1,2-dicarboxyethyl)-AMP = fumarate + AMP [RHEA:16853]
  (2S)-2-[5-amino-1-(5-phospho-beta-D-ribosyl)imidazole-4-carboxamido]succinate = 5-amino-1-(5-phospho-beta-D-ribosyl)imidazole-4-carboxamide + fumarate [RHEA:23920]
